AMP biosynthesis via salvage pathway in Pelagerythrobacter marensis

Class: Purine metabolism. Proteins placed by automatic annotation (unreviewed entries).

Sub-pathway: AMP from ADP
Step 1 of 1: adenylate kinase (EC 2.7.4.3). Genes: adk (AM2010_522, A0A0G3X7N6)
  AMP + ATP = 2 ADP [RHEA:12973]

Sub-pathway: AMP from adenine
Step 1 of 1: adenine phosphoribosyltransferase (EC 2.4.2.7). Genes: apt (AM2010_2124, A0A0G3XC70)
  AMP + diphosphate = 5-phospho-alpha-D-ribose 1-diphosphate + adenine [RHEA:16609]
